3,4-dihydroxybenzoate biosynthesis in Clohesyomyces aquaticus

Class: Aromatic compound metabolism. Proteins placed by automatic annotation (unreviewed entries).

Sub-pathway: 3,4-dihydroxybenzoate from 3-dehydroquinate
Step 1 of 2: 3-dehydroquinate dehydratase (EC 4.2.1.10). Genes: qutE (BCR34DRAFT_602149, A0A1Y1ZJR9)
  3-dehydroquinate = 3-dehydroshikimate + H2O [RHEA:21096]
